Riboflavin/FAD biosynthesis in Periweissella cryptocerci 26KH-42

Genome GCF_004358325.1 (Bacilli); 3 of 12 orthologous groups present.

- RibB, 3,4-dihydroxy-2-butanone 4-phosphate synthase (COG0108; EC 4.1.99.12): EQG49_RS07030 (WP_133363306.1, 211 aa)
  D-ribulose 5-phosphate = (2S)-2-hydroxy-3-oxobutyl phosphate + formate + H(+)
- RibF1, FAD synthase (COG0196; EC 2.7.7.2): EQG49_RS12100 (WP_133364220.1, 315 aa)
  FMN + ATP + H(+) = FAD + diphosphate
- RibL, FAD synthase (COG0615; EC 2.7.7.2): EQG49_RS09120 (WP_133363699.1, 131 aa), EQG49_RS11770 (WP_133364159.1, 154 aa)
  FMN + ATP + H(+) = FAD + diphosphate
Not found in this genome: ribA (COG0807), gch3 (COG2429), ArfB (COG1402), RibD1 (COG0117), RibD2 (COG1985), RibE (COG0054), RibC (COG0307), RibCA (COG1731), RifK (COG1339)
